Type II secretion/Type IV pili in Mucisphaera calidilacus Pan265

Genome GCF_007748075.1 (Planctomycetota); 13 of 27 orthologous groups present.

- FimT, Type IV pilus assembly protein FimT or FimU (COG4970): Pan265_RS05420 (WP_236254729.1, 179 aa), Pan265_RS07520 (WP_145445814.1, 260 aa)
- GspD, Type II/type III secretion systems/type IV pilus secretin GspD/PulD/PilQ/YscC/InvG/EscC/HrcC,GspD/ SctC family (COG1450): Pan265_RS00120 (WP_236254498.1, 670 aa), Pan265_RS01305 (WP_236254546.1, 396 aa), Pan265_RS02150 (WP_145444766.1, 743 aa), Pan265_RS05825 (WP_145445476.1, 846 aa), Pan265_RS08950 (WP_145446129.1, 1076 aa)
- GspE, Type II secretion system/type IV pilus assembly ATPase GspE/PulE/PilB (COG2804): Pan265_RS00140 (WP_145444190.1, 577 aa), Pan265_RS00450 (WP_145444309.1, 546 aa), Pan265_RS02155 (WP_236254589.1, 527 aa), Pan265_RS07485 (WP_145445801.1, 593 aa), Pan265_RS07495 (WP_145445805.1, 581 aa), Pan265_RS12910 (WP_145446868.1, 560 aa), Pan265_RS13040 (WP_145446892.1, 174 aa)
- GspF, Type II secretion system/type IV pilus membrane platform protein GspF/PulF/PilC (COG1459): Pan265_RS00145 (WP_145444192.1, 407 aa), Pan265_RS02160 (WP_145444768.1, 402 aa), Pan265_RS07500 (WP_145445807.1, 440 aa)
- GspL, Type II secretion system/type IV pilus alignment protein GspL/PulL/PilM (COG4972): Pan265_RS00100 (WP_145444176.1, 345 aa), Pan265_RS03800 (WP_145445059.1, 753 aa)
- GspO, Type II secretion system/type IV prepilin peptidase GspO/PulO/PilD (COG1989): Pan265_RS05730 (WP_145445457.1, 382 aa)
- GspO, Type II secretion system/type IV prepilin peptidase GspO/PulO/PilD (COG2165): Pan265_RS00090 (WP_145447177.1, 162 aa), Pan265_RS00435 (WP_236254509.1, 274 aa), Pan265_RS01015 (WP_145444437.1, 256 aa), Pan265_RS01485 (WP_145447191.1, 242 aa), Pan265_RS01555 (WP_145444625.1, 269 aa), Pan265_RS01600 (WP_145444642.1, 266 aa), Pan265_RS01625 (WP_145444651.1, 237 aa), Pan265_RS01920 (WP_145444724.1, 324 aa), Pan265_RS02165 (WP_145444769.1, 132 aa), Pan265_RS02170 (WP_145444770.1, 178 aa), Pan265_RS02175 (WP_145444771.1, 162 aa), Pan265_RS02250 (WP_145444786.1, 284 aa), Pan265_RS02540 (WP_236254604.1, 273 aa), Pan265_RS02900 (WP_236254622.1, 340 aa), Pan265_RS03075 (WP_145444933.1, 255 aa), Pan265_RS03740 (WP_145445048.1, 232 aa), Pan265_RS03920 (WP_145445083.1, 339 aa), Pan265_RS04320 (WP_145445165.1, 257 aa), Pan265_RS04750 (WP_261341864.1, 244 aa), Pan265_RS05790 (WP_145445469.1, 316 aa), Pan265_RS05865 (WP_145445483.1, 342 aa), Pan265_RS06360 (WP_145445575.1, 304 aa), Pan265_RS06560 (WP_145445615.1, 264 aa), Pan265_RS06885 (WP_145445677.1, 286 aa), Pan265_RS06935 (WP_236254245.1, 75 aa), Pan265_RS07510 (WP_145445810.1, 347 aa), Pan265_RS07515 (WP_145445812.1, 231 aa), Pan265_RS07525 (WP_145445815.1, 366 aa), Pan265_RS08235 (WP_236254279.1, 245 aa), Pan265_RS08285 (WP_145446009.1, 254 aa), Pan265_RS08635 (WP_145446070.1, 292 aa), Pan265_RS09470 (WP_145446223.1, 248 aa), Pan265_RS09595 (WP_145446245.1, 165 aa), Pan265_RS10305 (WP_145447281.1, 274 aa), Pan265_RS10905 (WP_145446487.1, 324 aa), Pan265_RS10910 (WP_145446488.1, 309 aa), Pan265_RS11660 (WP_145446629.1, 312 aa), Pan265_RS11930 (WP_145446691.1, 302 aa), Pan265_RS12585 (WP_145446810.1, 277 aa), Pan265_RS12870 (WP_145446861.1, 333 aa), Pan265_RS13515 (WP_145446979.1, 257 aa), Pan265_RS13840 (WP_236254468.1, 276 aa), Pan265_RS14345 (WP_145447129.1, 297 aa), Pan265_RS14635 (WP_236254548.1, 263 aa), Pan265_RS14650 (WP_236254554.1, 351 aa), Pan265_RS14660 (WP_236254572.1, 278 aa), Pan265_RS14690 (WP_236254595.1, 280 aa), Pan265_RS14715 (WP_236254619.1, 297 aa), Pan265_RS14795 (WP_236254802.1, 283 aa), Pan265_RS14805 (WP_236254246.1, 292 aa), Pan265_RS14815 (WP_236254251.1, 336 aa), Pan265_RS14995 (WP_236254412.1, 314 aa)
- PulJ, Type II secretion system protein PulJ/XcpW (COG4795): Pan265_RS07530 (WP_145445817.1, 471 aa)
- PilO, Type II secretion system/type IV pilus alignment protein PilO (COG3167): Pan265_RS00110 (WP_145444180.1, 187 aa)
- PilE, Type IV pilus minor pilin/pseudopilin PilE (COG4968): Pan265_RS04995 (WP_145445289.1, 143 aa)
- PilF, Type IV pilus assembly pilotin PilF, contains TPR repeats (COG3063): Pan265_RS00390 (WP_145444288.1, 1496 aa), Pan265_RS02145 (WP_145444765.1, 513 aa), Pan265_RS02205 (WP_236254806.1, 202 aa), Pan265_RS04080 (WP_145445114.1, 1446 aa), Pan265_RS11620 (WP_145446621.1, 343 aa)
- PilT, Type IV pilus retraction ATPase PilT/PilU (COG2805): Pan265_RS00445 (WP_236254510.1, 400 aa), Pan265_RS07490 (WP_145445803.1, 376 aa)
- PilV, Type IV pilus minor pilin/pseudopilin PilV (COG4967): Pan265_RS05425 (WP_145445398.1, 163 aa)
Not found in this genome: EpsS (COG6003), GspC (COG3031), GspM (COG3166), GspN (COG6001), GspS (COG6002), ComE (COG4796), FimV (COG3170), PilA (COG4969), PilJ (COG6004), PilW (COG4966), PilX (COG4726), PilY1 (COG3419), PilX2 (COG6006), PilY2 (COG6005)
